# Phytohormone action > auxin > conjugation and degradation > SAM dependent carboxyl methyltransferase (IAMT1)

Organism: Aquilegia oxysepala
Source: MapMan bin assignment (PLAZA 5.0)

Genes assigned to this bin (1):
- Aqoxy1G02848

Identifier: 11.2.3.3
Parent bin: Phytohormone action > auxin > conjugation and degradation
